AGORA2 Bacteroides sp 1 1 6: Vitamin B12 metabolism
Organism: Bacteroides sp 1 1 6
3 reactions and 2 genes.

1. Cobinamide adenyltransferase, EC 2.5.1.17
   ATP + Cobinamide + H+ <-> Adenosyl cobinamide + triphosphate(5-)  (cytosol)
   Genes: 469586.3.peg.1589

2. cob(I)alamin adenosyltransferase, EC 2.5.1.17
   ATP + Cob(I)alamin + H+ <-> Adenosylcobalamin + triphosphate(5-)  (cytosol)
   Genes: 469586.3.peg.1589

3. cob(I)yrinic acid a,c-diamide adenosyltransferase, EC 2.5.1.17
   ATP + Cob(I)yrinate a,c diamide + H+ -> Adenosyl cobyrinate diamide + triphosphate(5-)  (cytosol)
   Genes: 469586.3.1589_31.peg

Genes: 469586.3.peg.1589, 469586.3.1589_31.peg